EMBL GEMs Streptomyces yerevanensis NRRL B 16943: Purine and Pyrimidine Biosynthesis
Organism: Streptomyces yerevanensis NRRL B 16943
20 reactions and 25 genes.
The model file names no subsystems; reactions are grouped by the subsystem or pathway that their identifiers have in BiGG, VMH, KEGG or MetaCyc, so a group may be only a fragment of its pathway.

1. Adenylosuccinate synthase, EC 6.3.4.4
   L-Aspartate + GTP + IMP => N6-(1,2-Dicarboxyethyl)-AMP + GDP + 2 H+ + Phosphate  (cytosol)
   Genes: WP_033322182.1

2. Adenylsuccinate lyase, EC 4.3.2.2
   N6-(1,2-Dicarboxyethyl)-AMP <=> AMP + Fumarate  (cytosol)
   Genes: WP_033325199.1

3. Adenylosuccinate lyase, EC 4.3.2.2
   (S)-2-[5-Amino-1-(5-phospho-D-ribosyl)imidazole-4-carboxamido]succinate <=> 5-Amino-1-(5-Phospho-D-ribosyl)imidazole-4-carboxamide + Fumarate  (cytosol)
   Genes: WP_033325199.1

4. Phosphoribosylaminoimidazolecarboxamide formyltransferase, EC 2.1.2.3
   10-Formyltetrahydrofolate + 5-Amino-1-(5-Phospho-D-ribosyl)imidazole-4-carboxamide <=> 5-Formamido-1-(5-phospho-D-ribosyl)imidazole-4-carboxamide + 5,6,7,8-Tetrahydrofolate  (cytosol)
   Genes: WP_033325413.1 or WP_033326253.1

5. IMP cyclohydrolase, EC 3.5.4.10
   H2O + IMP <=> 5-Formamido-1-(5-phospho-D-ribosyl)imidazole-4-carboxamide  (cytosol)
   Genes: WP_033325413.1 or WP_033326253.1

6. Phosphoribosylglycinamide formyltransferase, EC 2.1.2.2
   10-Formyltetrahydrofolate + N1-(5-Phospho-D-ribosyl)glycinamide <=> N2-Formyl-N1-(5-phospho-D-ribosyl)glycinamide + H+ + 5,6,7,8-Tetrahydrofolate  (cytosol)
   Genes: WP_033325380.1

7. Phosphoribosylformylglycinamidine synthase, EC 6.3.5.3
   ATP + N2-Formyl-N1-(5-phospho-D-ribosyl)glycinamide + L-Glutamine + H2O => ADP + 2-(Formamido)-N1-(5-phospho-D-ribosyl)acetamidine + L-Glutamate + H+ + Phosphate  (cytosol)
   Genes: WP_033321421.1 and WP_033321422.1

8. Phosphoribosylaminoimidazole synthase, EC 6.3.3.1
   ATP + 2-(Formamido)-N1-(5-phospho-D-ribosyl)acetamidine => ADP + 5-amino-1-(5-phospho-D-ribosyl)imidazole + 2 H+ + Phosphate  (cytosol)
   Genes: WP_033321416.1

9. Aspartate carbamoyltransferase, EC 2.1.3.2
   L-Aspartate + Carbamoyl phosphate => N-Carbamoyl-L-aspartate + H+ + Phosphate  (cytosol)
   Genes: WP_033321792.1

10. Dihydroorotase, EC 3.5.2.3
   (S)-Dihydroorotate + H2O <=> N-Carbamoyl-L-aspartate + H+  (cytosol)
   Genes: WP_033321793.1 or WP_033323666.1

11. CTP synthase (glutamine), EC 6.3.4.2
   ATP + L-Glutamine + H2O + UTP => ADP + CTP + L-Glutamate + 2 H+ + Phosphate  (cytosol)
   Genes: WP_033324003.1

12. Dihydoorotic acid dehydrogenase (quinone8)
   (S)-Dihydroorotate + Ubiquinone-8 => Orotate + Ubiquinol-8  (cytosol)
   Genes: WP_033321797.1

13. Orotate phosphoribosyltransferase, EC 2.4.2.10
   Orotidine 5'-phosphate + Diphosphate <=> Orotate + 5-Phospho-alpha-D-ribose 1-diphosphate  (cytosol)
   Genes: WP_033322141.1

14. Glutamine phosphoribosyldiphosphate amidotransferase, EC 2.4.2.14
   L-Glutamine + H2O + 5-Phospho-alpha-D-ribose 1-diphosphate => L-Glutamate + Diphosphate + 5-Phospho-beta-D-ribosylamine  (cytosol)
   Genes: WP_033321417.1 or WP_063741847.1

15. Phosphoribosylglycinamide synthase, EC 6.3.4.13
   ATP + Glycine + 5-Phospho-beta-D-ribosylamine <=> ADP + N1-(5-Phospho-D-ribosyl)glycinamide + H+ + Phosphate  (cytosol)
   Genes: WP_033321429.1

16. Dihydroorotic acid (menaquinone-8)
   (S)-Dihydroorotate + Menaquinone 8 => Menaquinol 8 + Orotate  (cytosol)
   Genes: WP_033321797.1

17. IMP dehydrogenase, EC 1.1.1.205
   H2O + IMP + Nicotinamide adenine dinucleotide => H+ + Nicotinamide adenine dinucleotide - reduced + Xanthosine 5'-phosphate  (cytosol)
   Genes: WP_033320021.1 or WP_033320749.1 or WP_033323247.1 or (WP_033321888.1 and WP_033323246.1 and WP_033323247.1)

18. GMP synthase, EC 6.3.5.2
   ATP + L-Glutamine + H2O + Xanthosine 5'-phosphate => AMP + L-Glutamate + GMP + 2 H+ + Diphosphate  (cytosol)
   Genes: WP_033323264.1

19. Orotidine-5'-phosphate decarboxylase, EC 4.1.1.23
   H+ + Orotidine 5'-phosphate => CO2 + UMP  (cytosol)
   Genes: WP_033321798.1

20. Phosphoribosylaminoimidazolesuccinocarboxamide synthase, EC 6.3.2.6
   5-amino-1-(5-phospho-D-ribosyl)imidazole-4-carboxylate + L-Aspartate + ATP => (S)-2-[5-Amino-1-(5-phospho-D-ribosyl)imidazole-4-carboxamido]succinate + ADP + H+ + Phosphate  (cytosol)
   Genes: WP_033321426.1

Genes: WP_033325199.1, WP_033322182.1, WP_033325413.1, WP_033326253.1, WP_033321792.1, WP_033324003.1, WP_033321797.1, WP_033321793.1, WP_033323666.1, WP_033325380.1, WP_033321417.1, WP_063741847.1, WP_033323264.1, WP_033320021.1, WP_033320749.1, WP_033323247.1, WP_033321888.1, WP_033323246.1, WP_033321798.1, WP_033322141.1, WP_033321429.1, WP_033321416.1, WP_033321426.1, WP_033321421.1, WP_033321422.1